Pathway: Folate biosynthesis - Thiomicrorhabdus sediminis
KEGG pathway thig00790
Organism: Thiomicrorhabdus sediminis (Prokaryotes > Bacteria > other Gammaproteobacteria > Thiomicrorhabdus)
Genes are placed on KEGG's reference pathway by orthology. The organism may not use every step.
Class: Metabolism > Metabolism of cofactors and vitamins

## Molybdenum cofactor biosynthesis, GTP => molybdenum cofactor (module M00880, complete in this genome)
(1) GTP => (8S)-3',8-Cyclo-7,8-dihydroguanosine 5'-triphosphate. GTP + S-Adenosyl-L-methionine + Reduced acceptor <=> (8S)-3',8-Cyclo-7,8-dihydroguanosine 5'-triphosphate + 5'-Deoxyadenosine + L-Methionine + Acceptor (R09394, EC 4.1.99.22). Catalysed by GTP 3',8-cyclase: moaA (FE785_00705).
(2) (8S)-3',8-Cyclo-7,8-dihydroguanosine 5'-triphosphate => Precursor Z. (8S)-3',8-Cyclo-7,8-dihydroguanosine 5'-triphosphate + H2O <=> Precursor Z + Diphosphate (R11372, EC 4.6.1.17). Catalysed by cyclic pyranopterin monophosphate synthase: moaC (FE785_00725).
(3) Precursor Z => Molybdopterin. Precursor Z + 2 Thiocarboxy-[sulfur-carrier protein] <=> Molybdopterin + 2 Sulfur-carrier protein (R09395, EC 2.8.1.12). Catalysed by molybdopterin synthase catalytic subunit: moaE (FE785_00715).
(4) Molybdopterin => Adenylated molybdopterin. ATP + Molybdopterin <=> Diphosphate + Adenylated molybdopterin (R09726, EC 2.7.7.75). Catalysed by molybdopterin adenylyltransferase: FE785_07760.
(5) Adenylated molybdopterin => Molybdoenzyme molybdenum cofactor. Adenylated molybdopterin + Molybdate <=> Molybdoenzyme molybdenum cofactor + AMP + H2O (R09735, EC 2.10.1.1). Catalysed by molybdopterin molybdotransferase: FE785_00720, FE785_06095.

## Tetrahydrofolate biosynthesis, GTP => THF (module M00126, partly present)
(1) GTP => Formamidopyrimidine nucleoside triphosphate. GTP + H2O <=> Formamidopyrimidine nucleoside triphosphate (R00428, EC 3.5.4.16). Catalysed by GTP cyclohydrolase IB: FE785_09625.
(2) Formamidopyrimidine nucleoside triphosphate => 2,5-Diaminopyrimidine nucleoside triphosphate. Formamidopyrimidine nucleoside triphosphate + H2O <=> 2,5-Diaminopyrimidine nucleoside triphosphate + Formate (R05046, EC 3.5.4.16). Catalysed by GTP cyclohydrolase IB: FE785_09625.
(3) 2,5-Diaminopyrimidine nucleoside triphosphate <=> 2,5-Diamino-6-(5'-triphosphoryl-3',4'-trihydroxy-2'-oxopentyl)-amino-4-oxopyrimidine (R05048, EC 3.5.4.16). Catalysed by GTP cyclohydrolase IB: FE785_09625.
(4) 2,5-Diamino-6-(5'-triphosphoryl-3',4'-trihydroxy-2'-oxopentyl)-amino-4-oxopyrimidine => 7,8-Dihydroneopterin 3'-triphosphate. 7,8-Dihydroneopterin 3'-triphosphate + H2O <=> 2,5-Diamino-6-(5'-triphosphoryl-3',4'-trihydroxy-2'-oxopentyl)-amino-4-oxopyrimidine (R04639, EC 3.5.4.16). Catalysed by GTP cyclohydrolase IB: FE785_09625.
(5) 7,8-Dihydroneopterin 3'-triphosphate => Dihydroneopterin phosphate. Reaction R04638. No gene is listed for this step.
(6) Dihydroneopterin phosphate => 7,8-Dihydroneopterin. Reaction R04621. No gene is listed for this step.
(7) 7,8-Dihydroneopterin => 6-(Hydroxymethyl)-7,8-dihydropterin. 7,8-Dihydroneopterin <=> Glycolaldehyde + 6-(Hydroxymethyl)-7,8-dihydropterin (R03504, EC 4.1.2.25). Catalysed by 7,8-dihydroneopterin aldolase/epimerase/oxygenase: folB (FE785_09365).
(8) 6-(Hydroxymethyl)-7,8-dihydropterin => 6-Hydroxymethyl-7,8-dihydropterin diphosphate. ATP + 6-(Hydroxymethyl)-7,8-dihydropterin <=> AMP + 6-Hydroxymethyl-7,8-dihydropterin diphosphate (R03503, EC 2.7.6.3). Catalysed by 2-amino-4-hydroxy-6-hydroxymethyldihydropteridine diphosphokinase: folK (FE785_07670).
(9) From the product of step 7: 6-(Hydroxymethyl)-7,8-dihydropterin => Dihydropteroate. 6-(Hydroxymethyl)-7,8-dihydropterin + 4-Aminobenzoate <=> Dihydropteroate + H2O (R03066, EC 2.5.1.15). Catalysed by dihydropteroate synthase: folP (FE785_03440).
(10) From the product of step 8: 6-Hydroxymethyl-7,8-dihydropterin diphosphate => Dihydropteroate. 6-Hydroxymethyl-7,8-dihydropterin diphosphate + 4-Aminobenzoate <=> Diphosphate + Dihydropteroate (R03067, EC 2.5.1.15). Catalysed by dihydropteroate synthase: folP.
(11) Dihydropteroate => Dihydrofolate. ATP + Dihydropteroate + L-Glutamate <=> ADP + Orthophosphate + Dihydrofolate (R02237, EC 6.3.2.12, 6.3.2.17). Catalysed by dihydrofolate synthase / folylpolyglutamate synthase: folC (FE785_03405).
(12) Dihydrofolate <=> Tetrahydrofolate. Tetrahydrofolate + NAD+ <=> Dihydrofolate + NADH + H+ (R00936, EC 1.5.1.3). Catalysed by dihydrofolate reductase: folA (FE785_08295); dihydromonapterin reductase / dihydrofolate reductase: folM (FE785_09610). Alternatively: Tetrahydrofolate + NADP+ <=> Dihydrofolate + NADPH + H+ (R00939, EC 1.5.1.3). Catalysed by dihydrofolate reductase: folA; dihydromonapterin reductase / dihydrofolate reductase: folM.

## PreQ1 biosynthesis, GTP => 7-Aminomethyl-7-deazaguanine (module M00988, partly present)
(1) GTP => Formamidopyrimidine nucleoside triphosphate. Reaction R00428 (FE785_09625), as in step 1 of module M00126.
(2) Formamidopyrimidine nucleoside triphosphate => 2,5-Diaminopyrimidine nucleoside triphosphate. Reaction R05046 (FE785_09625), as in step 2 of module M00126.
(3) 2,5-Diaminopyrimidine nucleoside triphosphate => 2,5-Diamino-6-(5'-triphosphoryl-3',4'-trihydroxy-2'-oxopentyl)-amino-4-oxopyrimidine. Reaction R05048 (FE785_09625), as in step 3 of module M00126.
(4) 2,5-Diamino-6-(5'-triphosphoryl-3',4'-trihydroxy-2'-oxopentyl)-amino-4-oxopyrimidine => 7,8-Dihydroneopterin 3'-triphosphate. Reaction R04639 (FE785_09625), as in step 4 of module M00126.
(5) 7,8-Dihydroneopterin 3'-triphosphate => 6-Carboxy-5,6,7,8-tetrahydropterin. 7,8-Dihydroneopterin 3'-triphosphate + H2O <=> 6-Carboxy-5,6,7,8-tetrahydropterin + Acetaldehyde + Triphosphate (R09959, EC 4.1.2.50). Catalysed by 6-pyruvoyltetrahydropterin/6-carboxytetrahydropterin synthase: queD (FE785_04770).
(6) 6-Carboxy-5,6,7,8-tetrahydropterin => 7-Carboxy-7-carbaguanine. 6-Carboxy-5,6,7,8-tetrahydropterin <=> 7-Carboxy-7-carbaguanine + Ammonia (R10002, EC 4.3.99.3). Catalysed by 7-carboxy-7-deazaguanine synthase: queE (FE785_03345).
(7) 7-Carboxy-7-carbaguanine => 7-Cyano-7-carbaguanine. Reaction R09978. No gene is listed for this step.
(8) 7-Cyano-7-carbaguanine => 7-Aminomethyl-7-carbaguanine. 7-Aminomethyl-7-carbaguanine + 2 NADP+ <=> 7-Cyano-7-carbaguanine + 2 NADPH + 2 H+ (R07605, EC 1.7.1.13). Catalysed by 7-cyano-7-deazaguanine reductase: queF (FE785_10695).

## Further reactions
  GTP => 2,5-Diamino-6-(5-phospho-D-ribosylamino)pyrimidin-4(3H)-one. GTP + 4 H2O <=> Formate + 2,5-Diamino-6-(5-phospho-D-ribosylamino)pyrimidin-4(3H)-one + 2 Orthophosphate (R00425, EC 3.5.4.25). Catalysed by 3,4-dihydroxy 2-butanone 4-phosphate synthase / GTP cyclohydrolase II: ribB (FE785_07065).
  7,8-Dihydroneopterin 3'-triphosphate => 6-Pyruvoyltetrahydropterin. 7,8-Dihydroneopterin 3'-triphosphate <=> 6-Pyruvoyltetrahydropterin + Triphosphate (R04286, EC 4.2.3.12). Catalysed by 6-pyruvoyltetrahydropterin/6-carboxytetrahydropterin synthase: queD.
  7,8-Dihydroneopterin => 7,8-Dihydroxanthopterin. 7,8-Dihydroneopterin + Oxygen <=> 7,8-Dihydroxanthopterin + Formate + Glycolaldehyde (R11037, EC 1.13.11.81). Catalysed by 7,8-dihydroneopterin aldolase/epimerase/oxygenase: folB.
  7,8-Dihydroneopterin <=> 7,8-Dihydromonapterin (R11073, EC 5.1.99.8). Catalysed by 7,8-dihydroneopterin aldolase/epimerase/oxygenase: folB.
  7,8-Dihydromonapterin => 5,6,7,8-Tetrahydromonapterin. 5,6,7,8-Tetrahydromonapterin + NADP+ <=> 7,8-Dihydromonapterin + NADPH + H+ (R11019, EC 1.5.1.50). Catalysed by dihydromonapterin reductase / dihydrofolate reductase: folM.
  Dihydrofolate <=> Folate. Dihydrofolate + NAD+ <=> Folate + NADH + H+ (R02235, EC 1.5.1.3). Catalysed by dihydrofolate reductase: folA.
  Folate => Tetrahydrofolate. Tetrahydrofolate + 2 NAD+ <=> Folate + 2 NADH + 2 H+ (R00937, EC 1.5.1.3). Catalysed by dihydrofolate reductase: folA.
  Tetrahydrofolate <=> THF-L-glutamate. ATP + Tetrahydrofolate + L-Glutamate <=> ADP + Orthophosphate + THF-L-glutamate (R00942, EC 6.3.2.17). Catalysed by dihydrofolate synthase / folylpolyglutamate synthase: folC.
  Folate => Tetrahydrofolate. Tetrahydrofolate + 2 NADP+ <=> Folate + 2 NADPH + 2 H+ (R00940, EC 1.5.1.3). Catalysed by dihydrofolate reductase: folA.
  Dihydrofolate <=> Folate. Dihydrofolate + NADP+ <=> Folate + NADPH + H+ (R02236, EC 1.5.1.3). Catalysed by dihydrofolate reductase: folA.
  4a-Hydroxytetrahydrobiopterin => Dihydrobiopterin. 4a-Hydroxytetrahydrobiopterin <=> Dihydrobiopterin + H2O (R04734, EC 4.2.1.96). Catalysed by 4a-hydroxytetrahydrobiopterin dehydratase: FE785_01880, FE785_08010.
  7,8-Dihydrobiopterin => Tetrahydrobiopterin. Tetrahydrobiopterin + NADP+ <=> 7,8-Dihydrobiopterin + NADPH + H+ (R11765, EC 1.5.1.3). Catalysed by dihydrofolate reductase: folA.
  Molybdoenzyme molybdenum cofactor => Guanylyl molybdenum cofactor. Molybdoenzyme molybdenum cofactor + GTP <=> Guanylyl molybdenum cofactor + Diphosphate (R11581, EC 2.7.7.77). Catalysed by molybdenum cofactor guanylyltransferase: FE785_06090.
  4-Amino-4-deoxychorismate => 4-Aminobenzoate. 4-Amino-4-deoxychorismate <=> 4-Aminobenzoate + Pyruvate (R05553, EC 4.1.3.38). Catalysed by 4-amino-4-deoxychorismate lyase: pabC (FE785_04175).
  Chorismate => 4-Amino-4-deoxychorismate. Chorismate + 2 L-Glutamine + H2O <=> 4-Amino-4-deoxychorismate + 2 L-Glutamate + Ammonia (R12939, EC 2.6.1.123). Catalysed by 4-amino-4-deoxychorismate synthase (2-amino-4-deoxychorismate-forming) component I: FE785_04170.
  THF-polyglutamate <=> THF-polyglutamate. ATP + THF-polyglutamate(n) + L-Glutamate <=> ADP + Orthophosphate + THF-polyglutamate(n+1) (R04241, EC 6.3.2.17). Catalysed by dihydrofolate synthase / folylpolyglutamate synthase: folC.

## Modules complete in this genome
  Molybdenum cofactor biosynthesis, GTP => molybdenum cofactor (M00880)
